One subsystem of EMBL GEMs Zymomonas mobilis subsp mobilis ATCC 10988, a genome-scale metabolic model of Zymomonas mobilis subsp mobilis ATCC 10988: 11 reactions and 4 genes.
The model file names no subsystems; reactions are grouped by the subsystem or pathway that their identifiers have in BiGG, VMH, KEGG or MetaCyc, so a group may be only a fragment of its pathway.

1. Ketogluconate transport via diffusion  extracellular to periplasm
   2-Dehydro-D-gluconate [extracellular space] ⇌ 2-Dehydro-D-gluconate [periplasm]

2. Benzoate transport via diffusion (extracellular to periplasm)
   Benzoate [extracellular space] ⇌ Benzoate [periplasm]

3. Fe-enterobactin transport via ton system (extracellular)
   Fe-enterobactin [extracellular space] + H+ [periplasm] → H+ [cytosol] + Fe-enterobactin [periplasm]

4. 4-hydroxyphenylacetate transport via diffusion (extracellular to periplasm)
   4-Hydroxyphenylacetate [extracellular space] ⇌ 4-Hydroxyphenylacetate [periplasm]
   Genes: WP_011241574.1

5. Protoheme transport irreversible out via diffusion (periplasm to extracellular)
   Protoheme [periplasm] → Protoheme [extracellular space]

6. Salmochelin S4 Fe III transport via ton system extracellular
   H+ [periplasm] + Salmochelin-S4-Fe-III [extracellular space] → H+ [cytosol] + Salmochelin-S4-Fe-III [periplasm]

7. Uridine transport via diffusion (extracellular to periplasm)
   Uridine [extracellular space] ⇌ Uridine [periplasm]

8. Novobiocin transport via diffusion (extracellular to periplasm)
   Novobiocin [extracellular space] ⇌ Novobiocin [periplasm]
   Genes: none (spontaneous)

9. Novobiocin transport via TolC system
   H+ [periplasm] + Novobiocin [periplasm] → H+ [cytosol] + Novobiocin [extracellular space]
   Genes: WP_011240223.1 and WP_014500721.1 and WP_014500737.1

10. Rifampin transport via diffusion (extracellular to periplasm)
   Rifampin [extracellular space] ⇌ Rifampin [periplasm]
   Genes: none (spontaneous)

11. Rifampin transport via TolC system
   H+ [periplasm] + Rifampin [periplasm] → H+ [cytosol] + Rifampin [extracellular space]
   Genes: WP_011240223.1 and WP_014500721.1 and WP_014500737.1

Genes: WP_011241574.1, WP_011240223.1, WP_014500721.1, WP_014500737.1

Subsystem: Transport, Outer Membrane